Wscd2
Organism: Mus musculus (translated from human by orthology)
Identifier: D4PHA7
Protein name: Sialate:O-sulfotransferase 2

Regulation collected from pathway and interaction resources:
Nr1i2 (Nuclear receptor subfamily 1 group I member 2) induces transcription of Wscd2 [HTRI, HTRIdb, DoRothEA confidence D; PMID 19129222]